AGORA2 Lactobacillus helveticus H10: Biotin metabolism
Organism: Lactobacillus helveticus H10
4 reactions and 4 genes.
Reactions are grouped by the subsystem they have in other AGORA2 strains.

reaction | equation | compartment | EC | gene rule | PMID
Biotin-[Acetyl Coenzyme A-Carboxylase] Ligase | ATP + Biotin + H+ => Biotinyl-5-AMP + Diphosphate | cytoplasm | 6.2.1.11, 6.3.4.10, 6.3.4.11, 6.3.4.15, 6.3.4.9 | WP_014564089.1 | -
biotin-[acetyl-CoA-carboxylase] ligase, irreversible | Biotinyl-5-AMP + Diphosphate => ATP + Biotin + H+ | cytoplasm | 6.2.1.11, 6.3.4.9, 6.3.4.10, 6.3.4.11, 6.3.4.15 | WP_014564089.1 | -
Holocarboxylase Synthestase (Biotin Protein Ligase) | Apocarboxylase (Lys residue) + Biotinyl-5-AMP => AMP + Holocarboxylase (biotin covalent bound to Lys residue of apoC) + H+ | cytoplasm | - | WP_014564089.1 | -
biotin-carboxyl-carrier-protein:carbon-dioxide ligase (ADP-forming) | Holocarboxylase (biotin covalent bound to Lys residue of apoC) + ATP + Bicarbonate => ADP + Carboxybiotin-carboxyl-carrier protein + H+ + phosphate | cytoplasm | - | (unknown gene and LBHH_RS10090 and LBHH_RS10100 and unknown gene) or WP_041809371.1 | -

Genes: WP_014564089.1, LBHH_RS10090, LBHH_RS10100, WP_041809371.1